Organism: Rattus norvegicus (translated from human by orthology)
Evidence: text mining, prediction, high-throughput screens or automatic expansion of pathway diagrams; not curated as such by hand

Text-mined or predicted regulation:
- A6HC66 regulates transcription of [this gene product] [HTRIdb, PAZAR, DoRothEA confidence D; PMID 19828020]
- Transcription factors without a cited paper, each regulates transcription of [this gene product]: A0A8I5ZMQ8 [ENCODE-proximal, PAZAR, DoRothEA confidence D]; A6IHU9, E2f4, Egr1, Esr1, Ets1, Fos, Foxa1, Gata2, Gata3, Hnf4a, Mitf, Runx1, Tal1, Tfap2c, Zfp263 [PAZAR, DoRothEA confidence D]; A6IYS9, A6JDG0, A6JIQ4, A6JMJ5, A6KCI3, E2f5, Foxm1, Myod1, Nfe2l2, Otx2, Rara, Rxra, Tead2, Twist1 [ReMap, DoRothEA confidence D]; Atf4 [JASPAR, ReMap, DoRothEA confidence C]; Cebpb, Six5 [ENCODE-proximal]

Target: Clpb
Identifier: A0A8I5ZSR8